Organism: Paracoccus tibetensis. Proteins placed by automatic annotation (unreviewed entries).

Sub-pathway: AMP from IMP
Step 1 of 2: adenylosuccinate synthase (EC 6.3.4.4). Genes: purA (SAMN05660710_00498, A0A1G5CBQ4)
  IMP + L-aspartate + GTP = N(6)-(1,2-dicarboxyethyl)-AMP + GDP + phosphate + 2 H(+) [RHEA:15753]
Step 2 of 2: adenylosuccinate lyase (EC 4.3.2.2). Genes: SAMN05660710_00382 (A0A1G5C2N6)
  (2S)-2-[5-amino-1-(5-phospho-beta-D-ribosyl)imidazole-4-carboxamido]succinate = 5-amino-1-(5-phospho-beta-D-ribosyl)imidazole-4-carboxamide + fumarate [RHEA:23920]
  N(6)-(1,2-dicarboxyethyl)-AMP = fumarate + AMP [RHEA:16853]

Pathway: AMP biosynthesis via de novo pathway (purine metabolism) in Paracoccus tibetensis.
